MapMan bin: DNA damage response > homologous recombination repair (HR) > DNA resection MRE11-RAD50-NBS1 (MRN) complex > component MRE11
Species: Zoysia japonica ssp. nagirizaki
Database: MapMan bin assignment (PLAZA 5.0)
Identifier: 14.3.3.1
Parent bin: DNA damage response > homologous recombination repair (HR) > DNA resection MRE11-RAD50-NBS1 (MRN) complex

Genes assigned to this bin (1):
- Zjn_sc00004.1.g11080.1.am.mkhc
